Polypeptide chain elongation in Methylosinus sporium

Class: Protein biosynthesis. Proteins placed by automatic annotation (unreviewed entries).

Other members. Genes: efp (C5689_00935, A0A2U1SVR9)
